D-alanine biosynthesis in Congregibacter litoralis KT71

Class: Amino-acid biosynthesis. Proteins placed by automatic annotation (unreviewed entries).

Sub-pathway: D-alanine from L-alanine
Step 1 of 1: alanine racemase (EC 5.1.1.1). Genes: KT71_17236 (A4A412)
  L-alanine = D-alanine [RHEA:20249]
